trans-Golgi Network Vesicle Budding

Organism: Mus musculus
Source: Reactome R-MMU-199992; GO: post-Golgi vesicle-mediated transport (GO:0006892)

Inferred computationally, by protein orthology, from the curated human pathway; names of forms and residue numbers follow that pathway's proteins.

Parent pathway: Membrane Trafficking
Child pathways:
- Lysosome Vesicle Biogenesis
- Golgi Associated Vesicle Biogenesis

References, PMID: 11252894

Steps (the source gives no order; links and order are inferred where one step's product is used by another):

Reaction 1: Vamp2 associated secretory vesicle to plasma membrane transport
Reaction: VAMP2 [secretory granule membrane] + STX4 (Stx4a) [plasma membrane] + SNAP23 [plasma membrane] -> STX4 (Stx4a) [plasma membrane] + SNAP23 [plasma membrane] + VAMP2 [plasma membrane]
Enzyme or catalyst: Vamp2:SNAP23:Syn4 Secretory granule docking and fusion complex [plasma membrane], SNARE binding
Where:
  Vamp2:SNAP23:Syn4 Secretory granule docking and fusion complex = complex of VAMP2, STX4 (Stx4a), SNAP23
References, PMID: 11994746
Follows, from another pathway: trans-Golgi Network Derived Vesicle Uncoating (in Golgi Associated Vesicle Biogenesis)
Leads to: step 2

Reaction 2: Vamp8 associated secretory vesicle to plasma membrane transport
Reaction: STX4 (Stx4a) [plasma membrane] + SNAP23 [plasma membrane] + VAMP8 [secretory granule membrane] -> STX4 (Stx4a) [plasma membrane] + SNAP23 [plasma membrane] + VAMP8 [plasma membrane]
Enzyme or catalyst: Vamp8:SNAP23:Syn4 Secretory granule docking and fusion complex [plasma membrane], SNARE binding
Where:
  Vamp8:SNAP23:Syn4 Secretory granule docking and fusion complex = complex of STX4 (Stx4a), SNAP23, VAMP8
References, PMID: 24494924, 16984405, 18973100, 9727496, 18692471
Follows, from another pathway: trans-Golgi Network Derived Vesicle Uncoating (in Golgi Associated Vesicle Biogenesis)
Leads to: step 1

Reaction 3: trans-Golgi Network Coat Activation
Reaction: Arf1-GDP [cytosol] + GTP [cytosol] -> GDP [cytosol] + Arf1-GTP [Golgi membrane]
Enzyme or catalyst: GBF1(1-1859) [Golgi membrane], guanyl-nucleotide exchange factor activity
Where:
  Arf1-GDP = complex of ARF1, GDP
  Arf1-GTP = complex of ARF1, GTP
References, PMID: 9614177, 8810314
Leads on, in another pathway, to: Vamp And trans-Golgi Network AP-1 Binding Coupled With Cargo Capture (in Golgi Associated Vesicle Biogenesis); Vamp And trans-Golgi Network AP-1 Binding Coupled With Cargo Capture On Lysosome Vesicle Destined Golgi Membrane (in Lysosome Vesicle Biogenesis)

Participating genes (sub-pathways included) (71): Acbd3, Ap1b1, Ap1g1, Ap1g2, Ap1m1, Ap1m2, Ap1s1, Ap1s2, Ap1s3, Ap3b1, Ap3s1, Ap4b1, Ap4e1, Ap4m1, Ap4s1, App, Arf1, Arrb1, Bloc1s1, Bloc1s3, Bloc1s4, Bloc1s6, Chmp2a, Clint1, Clta, Cltb, Cltc, Clvs1, Clvs2, Cpd, Ctsz, Dnajc6, Dnase2a, Dnm2, Dtnbp1, Fth1, Gak, Gbf1, Gns, Golgb1, Hgs, Hip1r, Hspa8, Igf2r, M6pr, Napa, Necap1, Ocrl, P49945, Picalm, Pik3c2a, Pum1, Rab5c, Sh3d19, Sh3gl2, Snap23, Snapin, Snx2, Snx5, Snx9, Sort1, Stx4a, Tbc1d8b, Tfrc, Tgoln1, Tpd52, Tpd52l1, Txndc5, Vamp2, Vamp8, Yipf6